# Sulfur relay system - Flexistipes sinusarabici
KEGG pathway fsi04122
Organism: Flexistipes sinusarabici (Prokaryotes > Bacteria > Deferribacterota > Flexistipes)
Projected from a reference pathway through KEGG orthologs, so not all of it need apply to this organism.
Only part of this genome's gene assignments is listed here.
Class: Genetic Information Processing > Folding, sorting and degradation

Ubiquitin and ubiquitin-like proteins (Ubls) are signalling messengers that control many cellular functions, such as cell proliferation, apoptosis, and DNA repair. It is suggested that Ub-protein modification evolved from prokaryotic sulfurtransfer systems. Molybdenum cofactor (Moco) and thiamin are sulfur-containing cofactors whose biosynthesis includes a key sulfur transfer step that uses unique sulfur carrier proteins, MoaD and ThiS. Ubiquitin, MoaD, and ThiS are all structurally related proteins whose C-termini are activated through adenylation by homologous E1-like enzymes. s2T biosynthesis may share similar chemistry with Moco and thiamin synthesis. In Saccharomyces cerevisiae, Urm1 and Uba4 function as part of a ubl protein conjugation system, though they have sequence homology to bacterial sulfur-transfer enzymes and the ability to function in sulfur transfer.

[Genes]
Flexsi_1791: tRNA sulfurtransferase [K03151; EC 2.8.1.4]
Flexsi_1403: thiamineS protein [K03636]
